MapMan bin: Chromatin organisation > nucleosome remodeling > other chromatin remodeling activities > Rad5/16-like group > chromatin remodeling factor (Rad5)
Species: Carica papaya
Database: MapMan bin assignment (PLAZA 5.0)
Identifier: 12.4.8.3.1
Parent bin: Chromatin organisation > nucleosome remodeling > other chromatin remodeling activities > Rad5/16-like group

Genes assigned to this bin (3):
- Cpa.g.sc44.89
- Cpa.g.sc47.56
- Cpa.g.sc92.77
